Organism: Niallia circulans FDAARGOS 783, genome GCF_013267435.1 (Bacilli); 11 of 12 orthologous groups of one pathway present.

- ArgA, N-acetylglutamate synthase (COG1246; EC 2.3.1.1): FOC77_RS01950 (WP_061800667.1, 153 aa), FOC77_RS11235 (WP_061796617.1, 308 aa), FOC77_RS14030 (WP_061796118.1, 139 aa), FOC77_RS15250 (WP_061796411.1, 167 aa), FOC77_RS16105 (WP_047940323.1, 121 aa), FOC77_RS24100 (WP_061800835.1, 151 aa)
  L-glutamate + acetyl-CoA = N-acetyl-L-glutamate + CoA + H(+)
- ArgJ, Glutamate N-acetyltransferase (ornithine transacetylase) (COG1364; EC 2.3.1.1;EC 2.3.1.35): FOC77_RS07555 (WP_047942485.1, 411 aa)
  L-glutamate + acetyl-CoA = N-acetyl-L-glutamate + CoA + H(+); N(2)-acetyl-L-ornithine + L-glutamate = N-acetyl-L-glutamate + L-ornithine
- ArgB, N-acetylglutamate kinase (COG0548; EC 2.7.2.8): FOC77_RS07560 (WP_047942484.1, 257 aa)
  N-acetyl-L-glutamate + ATP = N-acetyl-L-glutamyl 5-phosphate + ADP
- ArgC, N-acetyl-gamma-glutamylphosphate reductase (COG0002; EC 1.2.1.38): FOC77_RS07550 (WP_047942487.1, 344 aa)
  N-acetyl-L-glutamate 5-semialdehyde + phosphate + NADP(+) = N-acetyl-L-glutamyl 5-phosphate + NADPH + H(+)
- ArgD, Acetylornithine aminotransferase (COG4992; EC 2.6.1.11;EC 2.6.1.17): FOC77_RS07565 (WP_047942482.1, 385 aa), FOC77_RS19735 (WP_061799029.1, 407 aa)
  N(2)-acetyl-L-ornithine + 2-oxoglutarate = N-acetyl-L-glutamate 5-semialdehyde + L-glutamate; N-succinyl-(2S,6S)-2,6-diaminopimelate + 2-oxoglutarate = (S)-2-succinylamino-6-oxoheptanedioate + L-glutamate
- ArgE, Acetylornithine deacetylase (COG0624; EC 3.5.1.16): FOC77_RS12750 (WP_156485422.1, 456 aa), FOC77_RS19255 (WP_047944508.1, 472 aa), FOC77_RS20820 (WP_061800373.1, 411 aa), FOC77_RS22525 (WP_061798170.1, 421 aa), FOC77_RS23170 (WP_235844508.1, 421 aa)
  N(2)-acetyl-L-ornithine + H2O = L-ornithine + acetate
- CarA, Carbamoylphosphate synthase small subunit (COG0505; EC 6.3.5.5): FOC77_RS07570 (WP_047942481.1, 360 aa), FOC77_RS10295 (WP_061796756.1, 365 aa)
  hydrogencarbonate + L-glutamine + 2 ATP + H2O = carbamoyl phosphate + L-glutamate + 2 ADP + phosphate + 2 H(+)
- CarB, Carbamoylphosphate synthase large subunit (COG0458; EC 6.3.5.5): FOC77_RS07575 (WP_047942479.1, 1040 aa), FOC77_RS10300 (WP_061796754.1, 1070 aa), FOC77_RS21215 (WP_082810111.1, 634 aa)
  hydrogencarbonate + L-glutamine + 2 ATP + H2O = carbamoyl phosphate + L-glutamate + 2 ADP + phosphate + 2 H(+)
- ArgF, Ornithine carbamoyltransferase (COG0078; EC 2.1.3.3): FOC77_RS07580 (WP_095258834.1, 315 aa)
  carbamoyl phosphate + L-ornithine = L-citrulline + phosphate + H(+)
- ArgG, Argininosuccinate synthase (COG0137; EC 6.3.4.5): FOC77_RS19015 (WP_047941848.1, 402 aa)
  L-citrulline + L-aspartate + ATP = 2-(N(omega)-L-arginino)succinate + AMP + diphosphate + H(+)
- ArgH, Argininosuccinate lyase (COG0165; EC 4.3.2.1): FOC77_RS19010 (WP_061798734.1, 463 aa), FOC77_RS22670 (WP_061798211.1, 485 aa)
  2-(N(omega)-L-arginino)succinate = fumarate + L-arginine
Not found in this genome: ArgD (COG0160)

Pathway or system: Arginine biosynthesis.
